A KEGG organism pathway
Organism: Listeria marthii (Prokaryotes > Bacteria > Bacilli > Listeria)
Derived from the reference map by orthology, which does not show that the pathway is active here.

Genes:
mvk (LAX80_000050): mevalonate kinase [K00869; EC 2.7.1.36]
icd (LAX80_007500): NADP-dependent isocitrate dehydrogenase [K00031; EC 1.1.1.42]
LAX80_013690: catalase [K03781; EC 1.11.1.6]
LAX80_006855: superoxide dismutase [K04564; EC 1.15.1.1]

The pathway described above: Peroxisome - Listeria marthii
KEGG pathway lmar04146
Class: Cellular Processes > Transport and catabolism
